dhurrin biosynthesis

Organism: Marchantia polymorpha
Source: MpolymorphaCyc enzyme list, placed on PMN pathways by enzyme name (computationally predicted pathway/genome database)

Steps:
1. L-tyrosine + dioxygen + a reduced [NADPH-hemoprotein reductase] => N-hydroxy-L-tyrosine + H2O + an oxidized [NADPH-hemoprotein reductase] + H+ (EC 1.14.13.41; TYROSINE-N-MONOOXYGENASE-RXN)
   no enzyme is linked to this step in the database
2. N-hydroxy-L-tyrosine + dioxygen + a reduced [NADPH-hemoprotein reductase] => N,N-dihydroxy-L-tyrosine + an oxidized [NADPH-hemoprotein reductase] + H2O (EC 1.14.13.41; RXN-7748)
   no enzyme is linked to this step in the database
3. H+ + N,N-dihydroxy-L-tyrosine => (E)-4-hydroxyphenylacetaldehyde oxime + CO2 + H2O (EC 1.14.13.41; RXN-7749)
   no enzyme is linked to this step in the database
4. (E)-4-hydroxyphenylacetaldehyde oxime => (Z)-[(4-hydroxyphenyl)acetaldehyde oxime] (RXN-18144)
   no enzyme is linked to this step in the database
5. (Z)-[(4-hydroxyphenyl)acetaldehyde oxime] => 4-hydroxyphenylacetonitrile + H2O (RXN-12240)
   no enzyme is linked to this step in the database
6. 4-hydroxyphenylacetonitrile + dioxygen + a reduced [NADPH-hemoprotein reductase] => (S)-4-hydroxymandelonitrile + H2O + an oxidized [NADPH-hemoprotein reductase] (EC 1.14.13.42; 1.14.13.42-RXN)
   no enzyme is linked to this step in the database
7. UDP-α-D-glucose + (S)-4-hydroxymandelonitrile => H+ + UDP + dhurrin (EC 2.4.1.85; RXN-743)
   enzyme: UDP-glucose:p-hydroxymandelonitrile-O-glucosyltransferase, encoded by Mapoly0040s0067, Mapoly0116s0004

Genes (2): Mapoly0040s0067, Mapoly0116s0004

Identifier: PWY-861
Pathway class: Cyanogenic Glucoside Biosynthesis
Evidence in the reference record: computational

Summary (from the reference record of this pathway):
Dhurrin is a cyanogenic glucoside produced by seedlings of Sorghum bicolor. It functions as a plant defense compound. [PMID 11312134, 10585420]
